Lipid metabolism > fatty acid biosynthesis > mitochondrial fatty acid synthase (mtFAS) system > phosphopantetheinyl transferase (mtPPT)
Saccharum spontaneum, MapMan bin assignment (PLAZA 5.0)

Identifier: 5.1.5.2
Parent bin: Lipid metabolism > fatty acid biosynthesis > mitochondrial fatty acid synthase (mtFAS) system

Genes assigned to this bin (3):
- Sspon.01G0034140-3D
- Sspon.01G0034140-2C
- Sspon.01G0034140-1B
